Transport in Vibrio mexicanus CAIM 1540
Subsystem of EMBL GEMs Vibrio mexicanus CAIM 1540, a genome-scale metabolic model of Vibrio mexicanus CAIM 1540. It holds 62 reactions and 53 genes.
The model file names no subsystems; reactions are grouped by the subsystem or pathway that their identifiers have in BiGG, VMH, KEGG or MetaCyc, so a group may be only a fragment of its pathway.

reaction | equation | compartment | EC | gene rule | PMID
2HXMPt6: 2  hydroxymethyl phenol transport inout via proton symport | H+ [extracellular space] + 2 Hydroxymethyl phenol [extracellular space] <=> H+ [cytosol] + 2 Hydroxymethyl phenol [cytosol] | several | - | - | -
2PGLYCt6: 2 Phosphoglycolate transport inout via proton symport | H+ [extracellular space] + 2-Phosphoglycolate [extracellular space] <=> 2-Phosphoglycolate [cytosol] + H+ [cytosol] | several | - | - | -
4HTHRtex: 4-hydroxy-L-threonine transport | 4-Hydroxy-L-threonine [extracellular space] <=> 4-Hydroxy-L-threonine [periplasm] | several | - | WP_047045252.1 or WP_047046919.1 | -
ACGApts: N-Acetyl-D-glucosamine transport via PEP:Pyr PTS | Phosphoenolpyruvate [cytosol] + N-Acetyl-D-glucosamine [extracellular space] => N-Acetyl-D-glucosamine 6-phosphate [cytosol] + Pyruvate [cytosol] | several | - | WP_047045016.1 and WP_047045021.1 and WP_047045024.1 and WP_047046695.1 | -
ADNt2: Adenosine transport in via proton symport | Adenosine [extracellular space] + H+ [extracellular space] => Adenosine [cytosol] + H+ [cytosol] | several | - | WP_047048554.1 | -
ARBabc: L-arabinose transport via ABC system | ATP [cytosol] + H2O [cytosol] + L-Arabinose [extracellular space] => ADP [cytosol] + L-Arabinose [cytosol] + H+ [cytosol] + Phosphate [cytosol] | several | 3.6.3.17 | WP_047044932.1 and WP_047046957.1 and WP_047046960.1 | -
ASPt2r: L aspartate reversible transport via proton symport | L-Aspartate [extracellular space] + H+ [extracellular space] <=> L-Aspartate [cytosol] + H+ [cytosol] | several | - | WP_047042162.1 | -
CD2t4: Cadminum transport out via antiport | Cadmium [cytosol] + H+ [extracellular space] + Potassium [extracellular space] => H+ [cytosol] + Potassium [cytosol] + Cadmium [extracellular space] | several | - | - | -
CELLBabc: Cellobiose transport via ATP transporter | ATP [cytosol] + H2O [cytosol] + Cellobiose [extracellular space] => ADP [cytosol] + H+ [cytosol] + Phosphate [cytosol] + Cellobiose [cytosol] | several | - | WP_047042474.1 and WP_047042475.1 and WP_047048250.1 and WP_047049814.1 and WP_047049815.1 | -
CELLBpts_1: Cellobiose transport via PEP:Pyr PTS | Phosphoenolpyruvate [cytosol] + Cellobiose [extracellular space] => Pyruvate [periplasm] + 6pgg c [cytosol] | several | - | WP_047045305.1 | -
CHOLSabc_1: Choline sulfate transport in via ABC system | ATP [cytosol] + H2O [cytosol] + Choline sulfate [extracellular space] => ADP [cytosol] + H+ [cytosol] + Phosphate [cytosol] + Choline sulfate [cytosol] | several | - | - | -
CITt12: Citrate transport in via Ni complex | Citrate [extracellular space] + H+ [extracellular space] + Nickel [extracellular space] => Citrate [cytosol] + H+ [cytosol] + Nickel [cytosol] | several | - | - | -
CITt13: Citrate transport in via Co complex | Citrate [extracellular space] + Co2+ [extracellular space] + H+ [extracellular space] => Citrate [cytosol] + Co2+ [cytosol] + H+ [cytosol] | several | - | - | -
CITt15: Citrate transport in via Zn complex | Citrate [extracellular space] + H+ [extracellular space] + Zinc [extracellular space] => Citrate [cytosol] + H+ [cytosol] + Zinc [cytosol] | several | - | - | -
COAt | CoA [extracellular space] <=> CoA [cytosol] | several | - | - | -
CYTDt2: Cytidine transport in via proton symport | Cytidine [extracellular space] + H+ [extracellular space] => Cytidine [cytosol] + H+ [cytosol] | several | - | WP_047048554.1 | -
DALAt2r: D-alanine transport via proton symport | D-Alanine [extracellular space] + H+ [extracellular space] <=> D-Alanine [cytosol] + H+ [cytosol] | several | - | WP_047045493.1 or WP_047048551.1 | -
DDCAt2pp: Dodecanoate transport via proton symport | Dodecanoate (n-C12:0) [periplasm] + H+ [periplasm] => Dodecanoate (n-C12:0) [cytosol] + H+ [cytosol] | several | - | - | -
DXYLUDtex: 1-deoxy-d-xyluose transport | 1-deoxy-D-xylulose [extracellular space] <=> 1-deoxy-D-xylulose [periplasm] | several | - | WP_047045252.1 or WP_047046919.1 | -
FE2abc: Iron (II) transport via ABC system | ATP [cytosol] + H2O [cytosol] + Fe2+ [extracellular space] => ADP [cytosol] + Fe2+ [cytosol] + H+ [cytosol] + Phosphate [cytosol] | several | - | WP_047047753.1 or (WP_047047751.1 and WP_047047753.1) | -
GALURt2r: D-galacturonate transport via proton symport, reversible | D-Galacturonate [extracellular space] + H+ [extracellular space] <=> D-Galacturonate [cytosol] + H+ [cytosol] | several | - | WP_047049465.1 | -
GLCNt2r: D-gluconate transport via proton symport, reversible | D-Gluconate [extracellular space] + H+ [extracellular space] <=> D-Gluconate [cytosol] + H+ [cytosol] | several | - | WP_047049746.1 | -
GLCpts: D-glucose transport via PEP:Pyr PTS | Phosphoenolpyruvate [cytosol] + D-Glucose [extracellular space] => D-Glucose 6-phosphate [cytosol] + Pyruvate [cytosol] | several | - | WP_047045016.1 and WP_047045021.1 and WP_047045024.1 and WP_047046695.1 | -
GLCURt2r: D-glucuronate transport via proton symport, reversible | D-Glucuronate [extracellular space] + H+ [extracellular space] <=> D-Glucuronate [cytosol] + H+ [cytosol] | several | - | WP_047049465.1 | -
GLUt2r: L glutamate transport via proton symport  reversible | L-Glutamate [extracellular space] + H+ [extracellular space] <=> L-Glutamate [cytosol] + H+ [cytosol] | several | - | WP_047042162.1 or WP_047043642.1 | -
GLUt4: Na+/glutamate symport | L-Glutamate [extracellular space] + Sodium [extracellular space] => L-Glutamate [cytosol] + Sodium [cytosol] | several | - | WP_047042162.1 or WP_047042790.1 or WP_047043642.1 | -
GLYBt2r: Glycine betaine transport via proton symport, reversible | Glycine betaine [extracellular space] + H+ [extracellular space] <=> Glycine betaine [cytosol] + H+ [cytosol] | several | - | WP_047042973.1 | -
HDCAt2: Hexadecanoate transport via proton symport | H+ [extracellular space] + Hexadecanoate (n-C16:0) [extracellular space] => H+ [cytosol] + Hexadecanoate (n-C16:0) [cytosol] | several | - | WP_047048076.1 | -
HDCAt2pp: Hexadecanoate transport via proton symport | H+ [periplasm] + Hexadecanoate (n-C16:0) [periplasm] => H+ [cytosol] + Hexadecanoate (n-C16:0) [cytosol] | several | - | WP_047048076.1 or WP_047048079.1 or WP_075202575.1 | -
HGt: Mercury transport | Hg2+ [extracellular space] <=> Hg2+ [cytosol] | several | - | - | -
HPACt2r: Ydroxyphenylacetate transport in via proton symporter | H+ [extracellular space] + 4-Hydroxyphenylacetate [extracellular space] <=> H+ [cytosol] + 4-Hydroxyphenylacetate [cytosol] | several | - | - | -
HQNt6: Hydroquinone transport inout via proton symport | H+ [extracellular space] + Hydroquinone [extracellular space] <=> H+ [cytosol] + Hydroquinone [cytosol] | several | - | - | -
Kt1: Potassium transport via uniport (facilitated diffusion) | Potassium [extracellular space] => Potassium [cytosol] | several | - | WP_047046634.1 | -
LACpts: Lactose transport via PEP:Pyr PTS | Phosphoenolpyruvate [cytosol] + Lactose [extracellular space] => Pyruvate [cytosol] + Lactose-6-phosphate [cytosol] | several | - | - | -
LEUt2r: L leucine reversible transport via proton symport | H+ [extracellular space] + L-Leucine [extracellular space] <=> H+ [cytosol] + L-Leucine [cytosol] | several | - | - | -
LYSt3r: L lysine transport out via proton antiport reversible | L-Lysine [cytosol] + H+ [extracellular space] => H+ [cytosol] + L-Lysine [extracellular space] | several | - | WP_047049593.1 | -
MALt10: Malate HNa lactate antiporter | L-Lactate [cytosol] + Sodium [cytosol] + 2 H+ [extracellular space] + L-Malate [extracellular space] => 2 H+ [cytosol] + L-Malate [cytosol] + L-Lactate [extracellular space] + Sodium [extracellular space] | several | - | WP_047043486.1 | -
MANBabc: Mannobiose transport via ABC transporter | ATP [cytosol] + H2O [cytosol] + Mannobiose (beta-1,4) [extracellular space] => ADP [cytosol] + H+ [cytosol] + Phosphate [cytosol] + Mannobiose (beta-1,4) [cytosol] | several | - | WP_047042474.1 and WP_047042475.1 and WP_047048250.1 and WP_047049814.1 and WP_047049815.1 | -
MANTRabc: Mannotriose transport via ABC transporter | ATP [cytosol] + H2O [cytosol] + Mannotriose (beta-1,4) [extracellular space] => ADP [cytosol] + H+ [cytosol] + Phosphate [cytosol] + Mannotriose (beta-1,4) [cytosol] | several | - | WP_047042474.1 and WP_047042475.1 and WP_047048250.1 and WP_047049814.1 and WP_047049815.1 | -
MANTTRabc: Mannotetraose transport via ABC transporter | ATP [cytosol] + H2O [cytosol] + Mannotetraose [extracellular space] => ADP [cytosol] + H+ [cytosol] + Phosphate [cytosol] + Mannotetraose [cytosol] | several | - | WP_047042474.1 and WP_047042475.1 and WP_047048250.1 and WP_047049814.1 and WP_047049815.1 | -
METabc: L-methionine transport via ABC system | ATP [cytosol] + H2O [cytosol] + L-Methionine [extracellular space] => ADP [cytosol] + H+ [cytosol] + L-Methionine [cytosol] + Phosphate [cytosol] | several | - | WP_047045590.1 and WP_047045591.1 and WP_047045596.1 | -
MGt5: Magnesium transport in/out via permease (no H+) | Magnesium [extracellular space] => Magnesium [cytosol] | several | - | WP_047042081.1 | -
MNt2: Manganese transport in via proton symport | H+ [extracellular space] + Mn2+ [extracellular space] => H+ [cytosol] + Mn2+ [cytosol] | several | - | - | -
NAt3_2: Sodium proton antiporter (H:NA is 2) | Sodium [cytosol] + 2 H+ [extracellular space] => 2 H+ [cytosol] + Sodium [extracellular space] | several | - | WP_047045109.1 | -
NH4tpp_1: Ammonia ireversible transport (periplasm) | H+ [periplasm] + Ammonium [periplasm] => H+ [cytosol] + Ammonium [cytosol] | several | - | WP_047049826.1 | -
OCDCAt2: Octadecanoate transport via proton symport | H+ [extracellular space] + Octadecanoate (n-C18:0) [extracellular space] => H+ [cytosol] + Octadecanoate (n-C18:0) [cytosol] | several | - | WP_047048076.1 | -
OCDCAt2pp: Octadecanoate transport via proton symport | H+ [periplasm] + Octadecanoate (n-C18:0) [periplasm] => H+ [cytosol] + Octadecanoate (n-C18:0) [cytosol] | several | - | WP_047048081.1 | -
OCDCEAt2pp: Octadecenoate transport via proton symport | H+ [periplasm] + Octadecenoate (n-C18:1) [periplasm] => H+ [cytosol] + Octadecenoate (n-C18:1) [cytosol] | several | - | WP_047048081.1 | -
PIabc: Phosphate transport via ABC system | ATP [cytosol] + H2O [cytosol] + Phosphate [extracellular space] => ADP [cytosol] + H+ [cytosol] + 2 Phosphate [cytosol] | several | 3.6.3.27 | WP_047042030.1 or (WP_047042030.1 and WP_047042032.1 and WP_047042035.1 and WP_047042158.1) | -
PIt7: Phosphate transport in/out via three Na+ symporter | 3 Sodium [extracellular space] + Phosphate [extracellular space] => 3 Sodium [cytosol] + Phosphate [cytosol] | several | - | WP_047045616.1 | -
PTRCabc: Putrescine transport via ABC system | ATP [cytosol] + H2O [cytosol] + Putrescine [extracellular space] => ADP [cytosol] + H+ [cytosol] + Phosphate [cytosol] + Putrescine [cytosol] | several | 3.6.3.31 | WP_047043994.1 and WP_047043999.1 and WP_047044001.1 and WP_047044002.1 | -
AGMPTRCtpp: Agmatine/putrescine antiporter (periplasm) | Putrescine [cytosol] + Agmatine [periplasm] <=> Agmatine [cytosol] + Putrescine [periplasm] | several | - | - | -
SERt2r: L serine reversible transport via proton symport | H+ [extracellular space] + L-Serine [extracellular space] <=> H+ [cytosol] + L-Serine [cytosol] | several | - | WP_047044239.1 | -
SO4t2: Sulfate transport in via proton symport | H+ [extracellular space] + Sulfate [extracellular space] => H+ [cytosol] + Sulfate [cytosol] | several | - | WP_047046643.1 | -
SPMDabc: Spermidine transport via ABC system | ATP [cytosol] + H2O [cytosol] + Spermidine [extracellular space] => ADP [cytosol] + H+ [cytosol] + Phosphate [cytosol] + Spermidine [cytosol] | several | 3.6.3.31 | WP_047043994.1 and WP_047043999.1 and WP_047044001.1 and WP_047044002.1 | -
St: Sulfur diffusion | Sulfur [extracellular space] <=> Sulfur [cytosol] | several | - | none (spontaneous) | -
THMDt2: Thymidine transport in via proton symport | H+ [extracellular space] + Thymidine [extracellular space] => H+ [cytosol] + Thymidine [cytosol] | several | - | WP_047048554.1 | -
TTDCAt2: Tetradecanoate transport via proton symport | H+ [extracellular space] + Tetradecanoate (n-C14:0) [extracellular space] => H+ [cytosol] + Tetradecanoate (n-C14:0) [cytosol] | several | - | WP_047048076.1 | -
TTDCAt2pp: Tetradecanoate transport via proton symport | H+ [periplasm] + Tetradecanoate (n-C14:0) [periplasm] => H+ [cytosol] + Tetradecanoate (n-C14:0) [cytosol] | several | - | - | -
TYRt2r: L tyrosine reversible transport via proton symport | H+ [extracellular space] + L-Tyrosine [extracellular space] <=> H+ [cytosol] + L-Tyrosine [cytosol] | several | - | WP_047044569.1 | -
FORt2: Formate transport in via proton symport | Formate [extracellular space] + H+ [extracellular space] => Formate [cytosol] + H+ [cytosol] | several | - | WP_047043680.1 or WP_047045766.1 | -
FORti: Formate transport via diffusion | Formate [cytosol] => Formate [extracellular space] | several | - | WP_047043680.1 | -